# Peptidoglycan biosynthesis - Pseudomonas abietaniphila
KEGG pathway pabn00550
Organism: Pseudomonas abietaniphila (Prokaryotes > Bacteria > other Gammaproteobacteria > Pseudomonas)
Derived from the reference map by orthology, which does not show that the pathway is active here.
Only part of this genome's gene assignments is listed here.
Class: Metabolism > Glycan biosynthesis and metabolism

[Reactions]
  UDP-N-acetyl-alpha-D-glucosamine => UDP-N-acetyl-3-(1-carboxyvinyl)-D-glucosamine. Phosphoenolpyruvate + UDP-N-acetyl-alpha-D-glucosamine <=> UDP-N-acetyl-3-(1-carboxyvinyl)-D-glucosamine + Orthophosphate (R00660, EC 2.5.1.7). Catalysed by UDP-N-acetylglucosamine 1-carboxyvinyltransferase: murA (ABDX87_08850).

[Other genes on the map]
  mrcB (ABDX87_10180): penicillin-binding protein 1B [K05365; EC 2.4.99.28, 3.4.16.4]
  mrdA (ABDX87_01585): penicillin-binding protein 2 [K05515; EC 3.4.16.4]
  mrdA (ABDX87_10720): penicillin-binding protein 2 [K05515; EC 3.4.16.4]
  rodA (ABDX87_10715): peptidoglycan glycosyltransferase [K05837; EC 2.4.99.28]
